MapMan bin: Protein homeostasis > ubiquitin-proteasome system > membrane-associated protein degradation > chloroplast-associated protein degradation (CHLORAD)
Species: Physcomitrium patens
Database: MapMan bin assignment (MapMan store resource 542)
Identifier: 19.2.4.3
Parent bin: Protein homeostasis > ubiquitin-proteasome system > membrane-associated protein degradation
Child terms with annotated genes: Protein homeostasis > ubiquitin-proteasome system > membrane-associated protein degradation > chloroplast-associated protein degradation (CHLORAD) > E3 ubiquitin protein ligase (SP1) (2)

Protein homeostasis > ubiquitin-proteasome system > membrane-associated protein degradation > chloroplast-associated protein degradation (CHLORAD) > E3 ubiquitin protein ligase (SP1) (2):
- pp3c22_7850v3.1
- pp3c19_9460v3.1
